Multi-process regulation > phosphatidylinositol and inositol phosphate system > biosynthesis > inositol phosphate kinase activities > inositol polyphosphate kinase (ITPK)
Triticum aestivum, MapMan bin assignment (PLAZA 5.0)

Identifier: 27.5.1.5.3
Parent bin: Multi-process regulation > phosphatidylinositol and inositol phosphate system > biosynthesis > inositol phosphate kinase activities

Genes assigned to this bin (15):
LOC123050359 LOC123062556 LOC123085097 LOC123087024 LOC123090936 LOC123092886 LOC123095966 LOC123125975 LOC123139798 LOC123154092 LOC123159722 LOC123166273 LOC123181474 LOC123182602 TraesCS4D03G0571000
